Organism: Sequoiadendron giganteum
Source: MapMan bin assignment (PLAZA 5.0)

Genes assigned to this bin (1):
- SEGI_12545

MapMan bin: Protein modification > phosphorylation > protein aspartate phosphatase superfamily > phosphatase (EYA)
Identifier: 18.4.26.2
Parent bin: Protein modification > phosphorylation > protein aspartate phosphatase superfamily
